One subsystem of Gut microbiome atlas model msp_0992, a genome-scale metabolic model of unclassified Methanomassiliicoccaceae (metagenomic species pangenome msp_0992): 5 reactions.
The model file names no subsystems; reactions are grouped by the subsystem or pathway that their identifiers have in BiGG, VMH, KEGG or MetaCyc, so a group may be only a fragment of its pathway.

- D-mannose-6-phosphate <=> D-Mannose1-phosphate in the cytosol. D-Mannose 6-phosphate 1,6-phosphomutase (EC 5.4.2.8), no gene assigned.
- GTP + D-Mannose1-phosphate <=> PPi + GDP-mannose in the cytosol. GTP:alpha-D-mannose-1-phosphate guanylyltransferase (EC 2.7.7.13), no gene assigned.
- L-Fuculose1-phosphate <=> Glycerone-phosphate + L-Lactaldehyde in the cytosol. L-Fuculose-1-phosphate lactaldehyde-lyase (EC 4.1.2.17), no gene assigned.
- D-fructose-1-phosphate => Glycerone-phosphate + D-Glyceraldehyde in the cytosol. D-Fructose 1-phosphate D-glyceraldehyde-3-phosphate-lyase (EC 4.1.2.13), no gene assigned.
- L-Fucose <=> L-Fuculose in the cytosol. L-Fucose ketol-isomerase (EC 5.3.1.25), no gene assigned.

Subsystem: Fructose and mannose metabolism